IMP biosynthesis via de novo pathway in Vibrio albus

Class: Purine metabolism. Proteins placed by automatic annotation (unreviewed entries).

Sub-pathway: IMP from 5-formamido-1-(5-phospho-D-ribosyl)imidazole-4-carboxamide
Step 1 of 1: IMP cyclohydrolase (EC 3.5.4.10); phosphoribosylaminoimidazolecarboxamide formyltransferase (EC 2.1.2.3). Genes: purH (DI392_09860, A0A2U3BAG5)
  IMP + H2O = 5-formamido-1-(5-phospho-D-ribosyl)imidazole-4-carboxamide [RHEA:18445]
  (6R)-10-formyltetrahydrofolate + 5-amino-1-(5-phospho-beta-D-ribosyl)imidazole-4-carboxamide = 5-formamido-1-(5-phospho-D-ribosyl)imidazole-4-carboxamide + (6S)-5,6,7,8-tetrahydrofolate [RHEA:22192]

Sub-pathway: N(1)-(5-phospho-D-ribosyl)glycinamide from 5-phospho-alpha-D-ribose 1-diphosphate
Step 1 of 2: amidophosphoribosyltransferase (EC 2.4.2.14). Genes: purF (DI392_01945, A0A2U3BE62)
  5-phospho-beta-D-ribosylamine + L-glutamate + diphosphate = 5-phospho-alpha-D-ribose 1-diphosphate + L-glutamine + H2O [RHEA:14905]
Step 2 of 2: phosphoribosylamine--glycine ligase (EC 6.3.4.13). Genes: purD (DI392_09865, A0A2U3BAJ1)
  5-phospho-beta-D-ribosylamine + glycine + ATP = N(1)-(5-phospho-beta-D-ribosyl)glycinamide + ADP + phosphate + H(+) [RHEA:17453]

Sub-pathway: N(2)-formyl-N(1)-(5-phospho-D-ribosyl)glycinamide from N(1)-(5-phospho-D-ribosyl)glycinamide (10-formyl THF route)
Step 1 of 1: phosphoribosylglycinamide formyltransferase 1 (EC 2.1.2.2). Genes: purN (DI392_04865, A0A2U3BCC9)
  N(1)-(5-phospho-beta-D-ribosyl)glycinamide + (6R)-10-formyltetrahydrofolate = N(2)-formyl-N(1)-(5-phospho-beta-D-ribosyl)glycinamide + (6S)-5,6,7,8-tetrahydrofolate + H(+) [RHEA:15053]

Sub-pathway: N(2)-formyl-N(1)-(5-phospho-D-ribosyl)glycinamide from N(1)-(5-phospho-D-ribosyl)glycinamide (formate route)
Step 1 of 1: phosphoribosylglycinamide formyltransferase 2 (EC 6.3.1.21). Genes: purT (DI392_00975, A0A2U3BDN8)
  N(1)-(5-phospho-beta-D-ribosyl)glycinamide + formate + ATP = N(2)-formyl-N(1)-(5-phospho-beta-D-ribosyl)glycinamide + ADP + phosphate + H(+) [RHEA:24829]

Sub-pathway: 5-amino-1-(5-phospho-D-ribosyl)imidazole from N(2)-formyl-N(1)-(5-phospho-D-ribosyl)glycinamide
Step 1 of 2: phosphoribosylformylglycinamidine synthase (EC 6.3.5.3). Genes: purL (DI392_05200, A0A2U3BCJ9)
  N(2)-formyl-N(1)-(5-phospho-beta-D-ribosyl)glycinamide + L-glutamine + ATP + H2O = 2-formamido-N(1)-(5-O-phospho-beta-D-ribosyl)acetamidine + L-glutamate + ADP + phosphate + H(+) [RHEA:17129]
Step 2 of 2: phosphoribosylformylglycinamidine cyclo-ligase (EC 6.3.3.1). Genes: purM (DI392_04860, A0A2U3BCH2)
  2-formamido-N(1)-(5-O-phospho-beta-D-ribosyl)acetamidine + ATP = 5-amino-1-(5-phospho-beta-D-ribosyl)imidazole + ADP + phosphate + H(+) [RHEA:23032]

Sub-pathway: 5-amino-1-(5-phospho-D-ribosyl)imidazole-4-carboxylate from 5-amino-1-(5-phospho-D-ribosyl)imidazole (N5-CAIR route)
Step 1 of 2: 5-(carboxyamino)imidazole ribonucleotide synthase (EC 6.3.4.18). Genes: purK (DI392_18995, A0A2U3B4V7)
  5-amino-1-(5-phospho-beta-D-ribosyl)imidazole + hydrogencarbonate + ATP = 5-carboxyamino-1-(5-phospho-D-ribosyl)imidazole + ADP + phosphate + 2 H(+) [RHEA:19317]
Step 2 of 2: 5-(carboxyamino)imidazole ribonucleotide mutase (EC 5.4.99.18). Genes: purE (DI392_19000, A0A2U3B4V8)
  5-carboxyamino-1-(5-phospho-D-ribosyl)imidazole + H(+) = 5-amino-1-(5-phospho-D-ribosyl)imidazole-4-carboxylate [RHEA:13193]

Sub-pathway: 5-amino-1-(5-phospho-D-ribosyl)imidazole-4-carboxamide from 5-amino-1-(5-phospho-D-ribosyl)imidazole-4-carboxylate
Step 1 of 2: phosphoribosylaminoimidazolesuccinocarboxamide synthase (EC 6.3.2.6). Genes: purC (DI392_07440, A0A2U3BBB3)
  5-amino-1-(5-phospho-D-ribosyl)imidazole-4-carboxylate + L-aspartate + ATP = (2S)-2-[5-amino-1-(5-phospho-beta-D-ribosyl)imidazole-4-carboxamido]succinate + ADP + phosphate + 2 H(+) [RHEA:22628]
Step 2 of 2: adenylosuccinate lyase (EC 4.3.2.2). Genes: DI392_01185 (A0A2U3BDR8)
  N(6)-(1,2-dicarboxyethyl)-AMP = fumarate + AMP [RHEA:16853]
  (2S)-2-[5-amino-1-(5-phospho-beta-D-ribosyl)imidazole-4-carboxamido]succinate = 5-amino-1-(5-phospho-beta-D-ribosyl)imidazole-4-carboxamide + fumarate [RHEA:23920]

Sub-pathway: formate from 10-formyl-5,6,7,8-tetrahydrofolate
Step 1 of 1: formyltetrahydrofolate deformylase (EC 3.5.1.10). Genes: purU (DI392_08875, A0A2U3B9U8), purU (DI392_04360, A0A2U3BC36)
  (6R)-10-formyltetrahydrofolate + H2O = (6S)-5,6,7,8-tetrahydrofolate + formate + H(+) [RHEA:19833]
